Glycerophospholipid metabolism - Solitalea lacus
KEGG pathway slas00564
Organism: Solitalea lacus (Prokaryotes > Bacteria > Bacteroidota > Solitalea)
Projected from a reference pathway through KEGG orthologs, so not all of it need apply to this organism.
Class: Metabolism > Lipid metabolism

[Phosphatidylethanolamine (PE) biosynthesis, PA => PS => PE (module M00093, complete in this genome)]
Step 1: Phosphatidate => CDP-diacylglycerol. CTP + Phosphatidate <=> Diphosphate + CDP-diacylglycerol (R01799, EC 2.7.7.41). Catalysed by phosphatidate cytidylyltransferase: L2B55_01405.
Step 2: CDP-diacylglycerol => Phosphatidylserine. CDP-diacylglycerol + L-Serine <=> CMP + Phosphatidylserine (R01800, EC 2.7.8.8). Catalysed by CDP-diacylglycerol---serine O-phosphatidyltransferase: pssA (L2B55_12630).
Step 3: Phosphatidylserine => Phosphatidylethanolamine. Phosphatidylserine <=> Phosphatidylethanolamine + CO2 (R02055, EC 4.1.1.65). Catalysed by phosphatidylserine decarboxylase: L2B55_01415.

[Further reactions]
* 1,2-Diacyl-sn-glycerol => Phosphatidate. ATP + 1,2-Diacyl-sn-glycerol <=> ADP + Phosphatidate (R02240, EC 2.7.1.107). Catalysed by diacylglycerol kinase (ATP): L2B55_09670.
* Phosphatidylcholine => Choline phosphate + 1,2-Diacyl-sn-glycerol. Phosphatidylcholine + H2O <=> 1,2-Diacyl-sn-glycerol + Choline phosphate (R01312, EC 3.1.4.3). Catalysed by phospholipase C: L2B55_17595.
* sn-Glycero-3-phosphocholine => sn-Glycerol 3-phosphate + Choline. sn-Glycero-3-phosphocholine + H2O <=> Choline + sn-Glycerol 3-phosphate (R01030, EC 3.1.4.46). Catalysed by glycerophosphoryl diester phosphodiesterase: L2B55_04670.
* sn-Glycerol 3-phosphate <=> Glycerone phosphate. sn-Glycerol 3-phosphate + NAD+ <=> Glycerone phosphate + NADH + H+ (R00842, EC 1.1.1.94). Catalysed by glycerol-3-phosphate dehydrogenase (NAD(P)+): L2B55_05520.
* 1-Acyl-sn-glycerol 3-phosphate => Phosphatidate. Phosphatidate + CoA <=> 1-Acyl-sn-glycerol 3-phosphate + Acyl-CoA (R02241, EC 2.3.1.51). Catalysed by 1-acyl-sn-glycerol-3-phosphate acyltransferase: L2B55_00875, L2B55_10170, L2B55_18255.
* sn-Glycerol 3-phosphate <=> Glycerone phosphate. sn-Glycerol 3-phosphate + NADP+ <=> Glycerone phosphate + NADPH + H+ (R00844, EC 1.1.1.94). Catalysed by glycerol-3-phosphate dehydrogenase (NAD(P)+): L2B55_05520.
* sn-Glycerol 3-phosphate <=> Glycerone phosphate. sn-Glycerol 3-phosphate + FAD <=> Glycerone phosphate + FADH2 (R00848, EC 1.1.5.3). Catalysed by glycerol-3-phosphate dehydrogenase: L2B55_07430.
* sn-Glycerol 3-phosphate => 1-Acyl-sn-glycerol 3-phosphate. Acyl phosphate + sn-Glycerol 3-phosphate <=> 1-Acyl-sn-glycerol 3-phosphate + Orthophosphate (R12241, EC 2.3.1.275). Catalysed by acyl phosphate:glycerol-3-phosphate acyltransferase: plsY (L2B55_13430).
* Phosphatidylethanolamine => Ethanolamine phosphate + 1,2-Diacyl-sn-glycerol. Phosphatidylethanolamine + H2O <=> 1,2-Diacyl-sn-glycerol + Ethanolamine phosphate (R02052, EC 3.1.4.3). Catalysed by phospholipase C: L2B55_17595.
* sn-Glycero-3-phosphoethanolamine => Ethanolamine + sn-Glycerol 3-phosphate. sn-Glycero-3-phosphoethanolamine + H2O <=> Ethanolamine + sn-Glycerol 3-phosphate (R01470, EC 3.1.4.46). Catalysed by glycerophosphoryl diester phosphodiesterase: L2B55_04670.
* Phosphatidylglycerol => 1,2-Diacyl-sn-glycerol + 1,2-Diacyl-sn-glycerol. Phosphatidylglycerol + H2O <=> 1,2-Diacyl-sn-glycerol + sn-Glycerol 3-phosphate (R02027, EC 3.1.4.3). Catalysed by phospholipase C: L2B55_17595.
* Phosphatidylglycerol => Cardiolipin. 2 Phosphatidylglycerol <=> Cardiolipin + Glycerol (R07390, EC 2.7.8.-). Catalysed by cardiolipin synthase A/B: cls (L2B55_04225), cls (L2B55_12570).

[Modules complete in this genome]
* Phosphatidylethanolamine (PE) biosynthesis, PA => PS => PE (M00093)
